# Cytoskeleton organisation > actin and tubulin folding > post-CCT Tubulin folding pathway > TFC tubulin folding cofactors > cofactor (TFC-D)

Organism: Cenchrus purpureus
Source: MapMan bin assignment (PLAZA 5.0)

Genes assigned to this bin (3):
- GWHGAORA018567
- GWHGAORA018605
- GWHGAORA052049

Identifier: 20.3.3.1.4
Parent bin: Cytoskeleton organisation > actin and tubulin folding > post-CCT Tubulin folding pathway > TFC tubulin folding cofactors
